D-alanine biosynthesis in Marinobacterium mangrovicola

Class: Amino-acid biosynthesis. Proteins placed by automatic annotation (unreviewed entries).

Sub-pathway: D-alanine from L-alanine
Step 1 of 1: alanine racemase (EC 5.1.1.1). Genes: CLV83_0235 (A0A4R1GV15)
  L-alanine = D-alanine [RHEA:20249]
